Organism: Mycobacterium numidiamassiliense. Proteins placed by automatic annotation (unreviewed entries).

Sub-pathway: CDP-diacylglycerol from sn-glycerol 3-phosphate
Step 3 of 3: phosphatidate cytidylyltransferase (EC 2.7.7.41). Genes: MNAB215_5800 (A0A2U3PIH3)
  a 1,2-diacyl-sn-glycero-3-phosphate + CTP + H(+) = a CDP-1,2-diacyl-sn-glycerol + diphosphate [RHEA:16229]

Pathway: CDP-diacylglycerol biosynthesis (phospholipid metabolism) in Mycobacterium numidiamassiliense.
